# RNA processing > pre-mRNA splicing > spliceosome assembly and disassembly > RNA helicase activities > RNA helicase (Sub2)

Organism: Dioscorea dumetorum
Source: MapMan bin assignment (PLAZA 5.0)

Genes assigned to this bin (1):
- DDU314G0183

Identifier: 16.2.7.1.1
Parent bin: RNA processing > pre-mRNA splicing > spliceosome assembly and disassembly > RNA helicase activities
